Gut microbiome atlas model msp_0057: D-Arginine and D-ornithine metabolism
Organism: Roseburia sp. CAG:45 & sp. 2789STDY5608886 (metagenomic species pangenome msp_0057)
3 reactions.
The model file names no subsystems; reactions are grouped by the subsystem or pathway that their identifiers have in BiGG, VMH, KEGG or MetaCyc, so a group may be only a fragment of its pathway.

reaction | equation | compartment | EC | gene rule | PMID
rxn01778: D-Ornithine:oxygen oxidoreductase (deaminating) | H2O + O2 + D-Ornithine -> NH3 + H2O2 + 2-Oxo-5-aminovalerate | cytosol | 1.4.3.3 | - | -
rxn02091: D-Arginine:oxygen oxidoreductase (deaminating) | H2O + O2 + D-Arginine -> NH3 + H2O2 + 2-Oxo-5-guanidinopentanoate | cytosol | 1.4.3.3 | - | -
rxn02931: D-threo-2,4-diaminopentanoate:NADP+ oxidoreductase(phosphorylating) | H2O + NADP + 2,4-Diaminopentanoate <-> NADPH + NH3 + H+ + 2-Amino-4-oxopentanoate | cytosol | 1.2.1.12, 1.4.1.12 | - | -